Biotin biosynthesis in Desulfovibrio porci

Class: Cofactor biosynthesis. Proteins placed by automatic annotation (unreviewed entries).

Sub-pathway: biotin from 7,8-diaminononanoate
Step 1 of 2: dethiobiotin synthase (EC 6.3.3.3); adenosylmethionine--8-amino-7-oxononanoate transaminase (EC 2.6.1.62). Genes: bioA (FYJ44_00865, A0A6L5XHE2)
  (7R,8S)-7,8-diammoniononanoate + CO2 + ATP = (4R,5S)-dethiobiotin + ADP + phosphate + 3 H(+) [RHEA:15805]
  (8S)-8-amino-7-oxononanoate + S-adenosyl-L-methionine = S-adenosyl-4-methylsulfanyl-2-oxobutanoate + (7R,8S)-7,8-diammoniononanoate [RHEA:16861]
Step 2 of 2: biotin synthase (EC 2.8.1.6). Genes: bioB (FYJ44_00870, A0A6L5XHG1)
  (4R,5S)-dethiobiotin + (sulfur carrier)-SH + 2 reduced [2Fe-2S]-[ferredoxin] + 2 S-adenosyl-L-methionine = (sulfur carrier)-H + biotin + 2 5'-deoxyadenosine + 2 L-methionine + 2 oxidized [2Fe-2S]-[ferredoxin] [RHEA:22060]

Not placed at a step:
Member: 8-amino-7-oxononanoate synthase (EC 2.3.1.47); 6-carboxyhexanoate--CoA ligase (EC 6.2.1.14). Genes: bioF (FYJ44_00625, A0A6L5XHE0)
  6-carboxyhexanoyl-[ACP] + L-alanine + H(+) = (8S)-8-amino-7-oxononanoate + holo-[ACP] + CO2 [RHEA:42288]
  heptanedioate + ATP + CoA = 6-carboxyhexanoyl-CoA + AMP + diphosphate [RHEA:14781]
